Organism: Leadbettera azotonutricia ZAS-9, genome GCF_000214355.1 (Spirochaetota); 8 of 14 orthologous groups of one pathway present.

- GlnS, Glutamyl-tRNA synthetase (COG0008; EC 6.1.1.17): TREAZ_RS00355 (WP_015709786.1, 584 aa), TREAZ_RS09815 (WP_043923035.1, 498 aa)
- HemC, Porphobilinogen deaminase (COG0181; EC 2.5.1.61): TREAZ_RS02805 (WP_015710283.1, 316 aa)
- HemD, Uroporphyrinogen-III synthase (COG1587; EC 4.2.1.75): TREAZ_RS02800 (WP_015710282.1, 511 aa)
- HemE, Uroporphyrinogen-III decarboxylase (COG0407; EC 4.1.1.37): TREAZ_RS00085 (WP_015709732.1, 342 aa), TREAZ_RS00295 (WP_015709773.1, 346 aa), TREAZ_RS00300 (WP_043922616.1, 349 aa), TREAZ_RS00505 (WP_015709819.1, 353 aa), TREAZ_RS01215 (WP_015709964.1, 414 aa), TREAZ_RS02225 (WP_015710170.1, 333 aa), TREAZ_RS03040 (WP_015710334.1, 337 aa), TREAZ_RS03175 (WP_015710363.1, 404 aa), TREAZ_RS03205 (WP_015710369.1, 354 aa), TREAZ_RS03865 (WP_015710505.1, 376 aa), TREAZ_RS04000 (WP_015710532.1, 347 aa), TREAZ_RS04020 (WP_015710536.1, 344 aa), TREAZ_RS04030 (WP_015710538.1, 279 aa), TREAZ_RS04385 (WP_015710603.1, 345 aa), TREAZ_RS05375 (WP_015710799.1, 332 aa), TREAZ_RS07080 (WP_015711143.1, 368 aa), TREAZ_RS07490 (WP_015711222.1, 342 aa), TREAZ_RS10780 (WP_015711892.1, 364 aa), TREAZ_RS11160 (WP_015711967.1, 352 aa), TREAZ_RS11745 (WP_015712084.1, 385 aa), TREAZ_RS12195 (WP_148257809.1, 335 aa), TREAZ_RS12200 (WP_280990967.1, 81 aa), TREAZ_RS12205 (WP_015712178.1, 372 aa), TREAZ_RS14635 (WP_015712668.1, 339 aa), TREAZ_RS15140 (WP_015712769.1, 341 aa), TREAZ_RS15170 (WP_015712775.1, 320 aa), TREAZ_RS15175 (WP_015712776.1, 339 aa), TREAZ_RS15245 (WP_169312643.1, 338 aa), TREAZ_RS16080 (WP_015712959.1, 377 aa), TREAZ_RS16090 (WP_015712961.1, 81 aa)
- HemN, Coproporphyrinogen III oxidase, SAM-dependent (COG0635; EC 1.3.98.3): TREAZ_RS09000 (WP_015711527.1, 391 aa)
- FldA, Protoporphyrinogen IX dehydrogenase (menaquionone) (COG0716; EC 1.3.5.3): TREAZ_RS11355 (WP_015712006.1, 162 aa), TREAZ_RS11870 (WP_015712108.1, 134 aa), TREAZ_RS14170 (WP_015712575.1, 159 aa), TREAZ_RS15515 (WP_015712845.1, 155 aa)
- HemY, Protoporphyrinogen IX oxidase (COG1232; EC 1.3.3.4): TREAZ_RS13780 (WP_015712493.1, 421 aa)
- CysG2, Siroheme synthase (precorrin-2 oxidase/ferrochelatase domain) (COG1648; EC 1.3.1.76): TREAZ_RS02810 (WP_015710284.1, 193 aa)
Not found in this genome: HemA (COG0373), HemL (COG0001), HemB (COG0113), HemF (COG0408), HemJ (COG1981), HemH (COG0276)

Pathway or system: Heme biosynthesis.
